Peroxisome - Pogonomyrmex barbatus (red harvester ant)
KEGG pathway pbar04146
Organism: Pogonomyrmex barbatus (red harvester ant) (Eukaryotes > Animals > Insects > Hymenoptera)
The steps and any description are KEGG's general ones. This genome's genes are matched to them by orthology.
Class: Cellular Processes > Transport and catabolism

Interactions and regulation (reference wiring, genes placed by orthology):
Key: -> activation, -| inhibition, => induced expression, =| repressed expression, --- binding, -+- dissociation, ..> indirect effect, -/- lost interaction, ... state change.
Pex1 is linked to Pex6 (relation type not given)
Pex13 is linked to Pex14 (relation type not given)
Pex5 is linked to Pex14 (relation type not given)

Genes:
Pex16 (105425949): peroxisomal membrane protein PEX16 [K13335]
105427756: peroxisomal biogenesis factor 3-like isoform X1 [K13336]
Pex19 (105426433): LOW QUALITY PROTEIN: peroxisomal biogenesis factor 19 [K13337]
Pmp70 (105433936): ATP-binding cassette sub-family [K05677; EC 7.6.2.4]
member: 2-like [K05676, K05677; EC 7.6.2.4, 7.6.2.4]
(ALD),: member 2 [EC:7.6.2.4]
Pex1 (105434021): peroxisome biogenesis protein 1 [K13338; EC 3.6.4.-]
Pex6 (105429423): peroxisome assembly factor 2 isoform X1 [K13339; EC 3.6.4.-]
Pex5 (105423956): LOW QUALITY PROTEIN: peroxisomal targeting signal 1 receptor [K13342]
Pex14 (105428692): peroxisomal membrane protein PEX14 [K13343]
Pex13 (105429228): peroxisomal membrane protein PEX13 [K13344]
Pex12 (105425931): peroxisome assembly protein 12 [K13345]
Pex10 (105431462): peroxisome biogenesis factor 10 [K13346; EC 2.3.2.27]
Pex2 (105426772): peroxisome biogenesis factor 2 isoform X1 [K06664; EC 2.3.2.27, 2.3.2.36]
105432184: PXMP2/4 family protein 3 [K13347]
105422052: LOW QUALITY PROTEIN: mpv17-like protein 2 [K13348]
Mpv17 (105422204): protein Mpv17 isoform X1 [K13348]
105422813: LOW QUALITY PROTEIN: mpv17-like protein [K13348]
105430957: mpv17-like protein 2 [K13348]
105422284: PXMP2/4 family protein 4 [K13349]
Pex11ab (105422725): peroxisomal membrane protein 11B [K13352]
Pex11c (105431939): peroxisomal membrane protein 11C isoform X1 [K13353]
PMP34 (105426867): peroxisomal membrane protein PMP34 [K13354]
Hacl (105426340): LOW QUALITY PROTEIN: 2-hydroxyacyl-CoA lyase 1 [K12261; EC 4.1.2.63]
Amacr (105425619): alpha-methylacyl-CoA racemase [K01796; EC 5.1.99.4]
105433940: phytanoyl-CoA dioxygenase, peroxisomal-like [K00477; EC 1.14.11.18]
105422537: peroxisomal acyl-coenzyme
105428834: probable peroxisomal acyl-coenzyme
ScpX (105432859): non-specific lipid-transfer protein [K08764; EC 2.3.1.176]
105423804: delta(3,5)-Delta(2,4)-dienoyl-CoA isomerase, mitochondrial isoform X1 [K12663; EC 5.3.3.21]
ABCD (105423945): ATP-binding cassette sub-family [K05676; EC 7.6.2.4]
105423528: long-chain-fatty-acid--CoA ligase 5 isoform X1 [K01897; EC 6.2.1.3]
Acsl (105426723): long-chain-fatty-acid--CoA ligase 4 isoform X1 [K01897; EC 6.2.1.3]
105432289: enoyl-CoA delta isomerase 2, mitochondrial [K13239; EC 5.3.3.8]
105434230: nucleoside diphosphate-linked moiety X motif 19, mitochondrial-like isoform X1 [K13355; EC 3.6.1.77]
105424980: LOW QUALITY PROTEIN: carnitine O-acetyltransferase-like [K00624; EC 2.3.1.7]
105431205: malonyl-CoA decarboxylase, mitochondrial-like [K01578; EC 4.1.1.9]
Dhap-at (105428473): dihydroxyacetone phosphate acyltransferase [K00649; EC 2.3.1.42]
Agps (105430375): alkyldihydroxyacetonephosphate synthase [K00803; EC 2.5.1.26]
105425805: putative fatty acyl-CoA reductase CG5065 isoform X1 [K13356; EC 1.2.1.84]
105425809: fatty acyl-CoA reductase 1-like [K13356; EC 1.2.1.84]
105425825: fatty acyl-CoA reductase 1 [K13356; EC 1.2.1.84]
105427816: fatty acyl-CoA reductase 1-like [K13356; EC 1.2.1.84]
105428005: putative fatty acyl-CoA reductase CG5065 isoform X1 [K13356; EC 1.2.1.84]
105432087: putative fatty acyl-CoA reductase CG5065 [K13356; EC 1.2.1.84]
105432093: putative fatty acyl-CoA reductase CG5065 [K13356; EC 1.2.1.84]
105432095: LOW QUALITY PROTEIN: putative fatty acyl-CoA reductase CG8306 [K13356; EC 1.2.1.84]
105432096: putative fatty acyl-CoA reductase CG5065 [K13356; EC 1.2.1.84]
105432099: putative fatty acyl-CoA reductase CG5065 [K13356; EC 1.2.1.84]
105432610: fatty acyl-CoA reductase 2-like [K13356; EC 1.2.1.84]
105434203: fatty acyl-CoA reductase 1-like [K13356; EC 1.2.1.84]
105434221: fatty acyl-CoA reductase 1-like [K13356; EC 1.2.1.84]
105434327: putative fatty acyl-CoA reductase CG5065 [K13356; EC 1.2.1.84]
105423753: mevalonate kinase-like [K00869; EC 2.7.1.36]
105423755: uncharacterized protein LOC105423755 [K00869; EC 2.7.1.36]
105428850: mevalonate kinase-like [K00869; EC 2.7.1.36]
105428852: mevalonate kinase-like [K00869; EC 2.7.1.36]
105428853: mevalonate kinase-like [K00869; EC 2.7.1.36]
105428977: mevalonate kinase-like [K00869; EC 2.7.1.36]
105430624: mevalonate kinase-like [K00869; EC 2.7.1.36]
105430625: mevalonate kinase-like [K00869; EC 2.7.1.36]
105430630: mevalonate kinase-like [K00869; EC 2.7.1.36]
105430631: mevalonate kinase-like [K00869; EC 2.7.1.36]
105430684: mevalonate kinase-like [K00869; EC 2.7.1.36]
105430685: mevalonate kinase-like [K00869; EC 2.7.1.36]
105430686: mevalonate kinase-like [K00869; EC 2.7.1.36]
105430688: mevalonate kinase-like [K00869; EC 2.7.1.36]
105430689: mevalonate kinase-like [K00869; EC 2.7.1.36]
105430692: mevalonate kinase-like [K00869; EC 2.7.1.36]
105431894: mevalonate kinase-like [K00869; EC 2.7.1.36]
105432258: mevalonate kinase-like [K00869; EC 2.7.1.36]
105432724: mevalonate kinase-like [K00869; EC 2.7.1.36]
105433100: mevalonate kinase-like [K00869; EC 2.7.1.36]
Pmvk (105430071): phosphomevalonate kinase [K13273; EC 2.7.4.2]
Agxt (105429600): serine--pyruvate aminotransferase, mitochondrial [K00830; EC 2.6.1.44, 2.6.1.45, 2.6.1.51]
105423584: D-aspartate oxidase [K00273; EC 1.4.3.3]
Daao1 (105433635): LOW QUALITY PROTEIN: D-aspartate oxidase [K00272; EC 1.4.3.1]
Idh (105424542): isocitrate dehydrogenase [NADP] cytoplasmic [K00031; EC 1.1.1.42]
Hmgcl (105430787): hydroxymethylglutaryl-CoA lyase, mitochondrial isoform X1 [K01640; EC 4.1.3.4]
Hao (105430718): hydroxyacid oxidase 1 [K11517; EC 1.1.3.15]
Cat (105424623): catalase [K03781; EC 1.11.1.6]
105422018: superoxide dismutase [Cu-Zn]-like [K04565; EC 1.15.1.1]
105422021: superoxide dismutase [Cu-Zn], chloroplastic-like [K04565; EC 1.15.1.1]
Sod1 (105423649): superoxide dismutase [Cu-Zn] [K04565; EC 1.15.1.1]
Sod2 (105433461): superoxide dismutase [Mn], mitochondrial [K04564; EC 1.15.1.1]
Prx2 (105429094): peroxiredoxin 1 [K13279; EC 1.11.1.24]
105428843: xanthine dehydrogenase 1-like [K00106; EC 1.17.1.4, 1.17.3.2]
105428975: xanthine dehydrogenase/oxidase-like [K00106; EC 1.17.1.4, 1.17.3.2]
ry (105433344): LOW QUALITY PROTEIN: xanthine dehydrogenase [K00106; EC 1.17.1.4, 1.17.3.2]
Dhrs4 (105430502): dehydrogenase/reductase SDR family member 4 [K11147; EC 1.1.-.-]
